Phosphatidylinositol signaling pathway in Rhynochetos jubatus

Class: Signal transduction. Proteins placed by automatic annotation (unreviewed entries).

Member. Genes: Inpp4b (RHYJUB_R08413, A0A7K6S7Y0)
  1D-myo-inositol 3,4-bisphosphate + H2O = 1D-myo-inositol 3-phosphate + phosphate [RHEA:43388]
Member. Genes: Inpp4a (RHYJUB_R02130, A0A7K6S007)
  1D-myo-inositol 3,4-bisphosphate + H2O = 1D-myo-inositol 3-phosphate + phosphate [RHEA:43388]
  1D-myo-inositol 1,3,4-trisphosphate + H2O = 1D-myo-inositol 1,3-bisphosphate + phosphate [RHEA:43392]
